L-phenylalanine biosynthesis in Hoeflea phototrophica DFL-43

Class: Amino-acid biosynthesis. Proteins placed by automatic annotation (unreviewed entries).

Sub-pathway: phenylpyruvate from prephenate
Step 1 of 1: prephenate dehydratase (EC 4.2.1.51). Genes: HPDFL43_19577 (A9CVV1)
  prephenate + H(+) = 3-phenylpyruvate + CO2 + H2O [RHEA:21648]
